Organism: Nostoc commune NIES-4072. Proteins placed by automatic annotation (unreviewed entries).

Sub-pathway: D-ribose 5-phosphate from D-ribulose 5-phosphate (non-oxidative stage)
Step 1 of 1: ribose-5-phosphate isomerase (EC 5.3.1.6). Genes: rpiA (NIES4072_36180, A0A2R5FPI2)
  aldehydo-D-ribose 5-phosphate = D-ribulose 5-phosphate [RHEA:14657]

Sub-pathway: D-glyceraldehyde 3-phosphate and beta-D-fructose 6-phosphate from D-ribose 5-phosphate and D-xylulose 5-phosphate (non-oxidative stage)
Step 2 of 3: transaldolase (EC 2.2.1.2). Genes: tal (NIES4072_37490, A0A2R5FMU1), tal (NIES4072_48250, A0A2R5FQU7)
  D-sedoheptulose 7-phosphate + D-glyceraldehyde 3-phosphate = D-erythrose 4-phosphate + beta-D-fructose 6-phosphate [RHEA:17053]

Sub-pathway: D-ribulose 5-phosphate from D-glucose 6-phosphate (oxidative stage)
Step 1 of 3: glucose-6-phosphate dehydrogenase (NADP(+)) (EC 1.1.1.49); glucose-6-phosphate dehydrogenase [NAD(P)(+)] (EC 1.1.1.363). Genes: zwf (NIES4072_48260, A0A2R5FY42)
  D-glucose 6-phosphate + NADP(+) = 6-phospho-D-glucono-1,5-lactone + NADPH + H(+) [RHEA:15841]
Step 2 of 3: 6-phosphogluconolactonase (EC 3.1.1.31). Genes: pgl (NIES4072_43520, A0A2R5FPG6)
  6-phospho-D-glucono-1,5-lactone + H2O = 6-phospho-D-gluconate + H(+) [RHEA:12556]
Step 3 of 3: phosphogluconate dehydrogenase (NADP(+)-dependent, decarboxylating) (EC 1.1.1.44). Genes: NIES4072_17660 (A0A2R5FHG3)
  6-phospho-D-gluconate + NADP(+) = D-ribulose 5-phosphate + CO2 + NADPH [RHEA:10116]

Pathway: pentose phosphate pathway (carbohydrate degradation) in Nostoc commune NIES-4072.
